Protein neddylation in Pterocles burchelli

Class: Protein modification. Proteins placed by automatic annotation (unreviewed entries).

Other members. Genes: Uba3 (PTEBUR_R03128, A0A7K5Y548), Nae1 (PTEBUR_R09150, A0A7K5YD30)
